# retinitis pigmentosa 36

Organism: Mus musculus
Source: Rat Genome Database disease ontology annotations
Evidence codes: ISO sequence orthology

A retinitis pigmentosa that has material basis in mutation in the PRCD gene on chromosome 17q25.

Genes annotated directly (1):
- Prcd (photoreceptor disc component): ISO from CTD; ISO from OMIM

Identifier: DOID:0110405
Synonyms: PRCD-RELATED DISORDERS; RP36
Parent terms: is a retinitis pigmentosa
